EMBL GEMs Haemophilus somnus 2336, a genome-scale metabolic model of Haemophilus somnus 2336: subsystems with one or two reactions
The model file names no subsystems; reactions are grouped by the subsystem or pathway that their identifiers have in BiGG, VMH, KEGG or MetaCyc, so a group may be only a fragment of its pathway.

Benzoate degradation
- CoA + 3-Oxoadipyl-CoA → Acetyl-CoA + Succinyl-CoA in the cytosol. 3-oxoadipyl-CoA thiolase (EC 2.3.1.174), no gene assigned.

ATP-driven transport
- ATP [cytosol] + H2O [cytosol] + L-Arginine [extracellular space] → ADP [cytosol] + L-Arginine [cytosol] + H+ [cytosol] + Phosphate [cytosol]. L-arginine transport via ABC system (EC 3.6.3.21), encoded by artQ and artM and artP and HSM_RS00625.

ARG transport
- Ornithine [cytosol] + L-Arginine [extracellular space] ⇌ L-Arginine [cytosol] + Ornithine [extracellular space]. Arginine/ornithine antiporter, no gene assigned.

Starch and sucrose metabolism
- H2O + Cellobiose → 2 D-Glucose in the cytosol. Beta-glucosidase (EC 3.2.1.74), encoded by HSM_RS02095.

Nucleotides
- CMP + CTP ⇌ 2 CDP in the cytosol. Adenylate kinase, encoded by adk.
- CTP + DCMP ⇌ CDP + DCDP in the cytosol. Adenylate kinase, encoded by adk.

Glycerolipid metabolism
- ATP + Dihydroxyacetone → ADP + Dihydroxyacetone phosphate + H+ in the cytosol. Dihydroxyacetone kinase (EC 2.7.1.29), encoded by lsrR.

Fructose and mannose metabolism
- D-Fructose 1-phosphate ⇌ Dihydroxyacetone phosphate + D-Glyceraldehyde in the cytosol. D Fructose 1 phosphate D glyceraldehyde 3 phosphate lyase (EC 4.1.2.13), encoded by lsrF or HSM_RS04200.
- NAD+ + D-Sorbitol → D-Fructose + H+ + NADH in the cytosol. D sorbitol dehydrogenase  D fructose producing (EC 1.1.1.15), no gene assigned.

Iron uptake and metabolism
- 2 Flavodoxin semi oxidized + NADPH → 2 Flavodoxin reduced + H+ + NADP+ in the cytosol. Flavodoxin reductase (NADPH), no gene assigned.

Glyoxylate Metabolism
- ATP + (R)-Glycerate → 3-Phospho-D-glycerate + ADP + H+ in the cytosol. Glycerate kinase (EC 2.7.1.31), encoded by HSM_RS02925.

Glyoxylate and dicarboxylate metabolism
- Glycolate + O2 → Glyoxylate + Hydrogen peroxide in the cytosol. Glycolate oxidase (EC 1.1.3.15), encoded by ydiJ.
- Glyoxylate + L-Serine ⇌ Glycine + Hydroxypyruvate in the cytosol. Serine-glyoxilate aminotransferase (EC 2.6.1.45), no gene assigned.

Calvin cycle/Pentose phosphate pathway
- (R)-S-Lactoylglutathione ⇌ Reduced glutathione + Methylglyoxal in the cytosol. Glyoxalase I; Ni-dependent (EC 4.4.1.5), encoded by gloA.

Butanoate metabolism
- CO2 + H2O ⇌ H+ + Bicarbonate in the cytosol. HCO3 equilibration reaction (EC 4.2.1.1), encoded by can (can also be spontaneous).

Tyrosine metabolism
- 2-Hydroxyhepta-2-4-dienedioate ⇌ 2-Oxohept-3-ene-1,7-dioate in the cytosol. 2-hydroxyhepta-2,4-diene-1,7-dioate isomerase, encoded by gatZ.

Central Metabolism
- Myo-Inositol + NAD+ → H+ + NADH + 2-Inosose in the cytosol. Inositol 2-dehydrogenase (EC 1.1.1.18), encoded by HSM_RS02180.

Carbohydrates and related molecules
- ATP + 2-Inosose → ADP + Dihydroxyacetone phosphate + 2 H+ + Malonate semialdehyde in the cytosol. Inositol catabolic reactions  lumped, no gene assigned.

Nucleotide Metabolism
- H+ + H2O + 5-Methylcytosine ⇌ Ammonium + Thymine in the cytosol. 5-Methylcytosine aminohydrolase (EC 3.5.4.1), encoded by tadA.

Polyprenyl Metabolism
- 2-C-methyl-D-erythritol 2,4-cyclodiphosphate + H+ → 1-hydroxy-2-methyl-2-(E)-butenyl 4-diphosphate + H2O in the cytosol. 2C-methyl-D-erythritol 2,4 cyclodiphosphate dehydratase, encoded by ispG.

Inositol phosphate metabolism
- D-Glucose 6-phosphate → 1D-myo-Inositol 1-phosphate in the cytosol. Myo Inositol 1 phosphate synthase (EC 5.5.1.4), no gene assigned.

1 2 Propanediol Catabolism
- CoA + NAD+ + Propanal ⇌ H+ + NADH + Propanoyl-CoA in the cytosol. Methylmalonate-semialdehyde dehydrogenase (propanol) (EC 1.2.1.87), no gene assigned.

Inositol Metabolism
- CoA + Malonate semialdehyde + NAD+ → Acetyl-CoA + CO2 + NADH in the cytosol. Methylmalonate-semialdehyde dehydrogenase (malonic semialdehyde) (EC 1.2.1.27), encoded by HSM_RS02175.

Other
- H+ + Ammonia ⇌ Ammonium in the cytosol. Ammomnium proton dissociation, spontaneous (no gene).

Biomass and maintenance functions
- ATP + H2O → ADP + H+ + Phosphate in the cytosol. Nucleoside-triphosphatase (ATP) (EC 3.6.4.9), encoded by rsgA or ftsH or hscA.
- ATP + H2O → ADP + H+ + Phosphate in the cytosol. ATP maintenance requirement (EC 3.6.1.15, 3.6.1.3, 3.6.1.5), spontaneous (no gene).

Nitrite metabolism
- Nitrate + Reduced thioredoxin → H2O + Nitrite + Oxidized thioredoxin in the cytosol. NTRARz, encoded by HSM_RS03980.

Amino Acid Metabolism
- N2-Acetyl-L-ornithine + L-Glutamate ⇌ N-Acetyl-L-glutamate + Ornithine in the cytosol. Ornithine transacetylase (EC 2.3.1.35), encoded by HSM_RS03105.

Folate biosynthesis
- Chorismate + Ammonium → 4-amino-4-deoxychorismate + H2O in the cytosol. PABB (EC 2.6.1.85), encoded by HSM_RS10380.

Aromatic Acid Breakdown
- Phenylacetic acid [extracellular space] ⇌ Phenylacetic acid [periplasm]. Phenylacetic acid transport via outer membrane porin, encoded by mak or HSM_RS07440.

Putative Transporters
- H+ [extracellular space] + Phenylpropanoate [extracellular space] ⇌ H+ [cytosol] + Phenylpropanoate [cytosol]. 3-phenylpropionate transport via proton symport, reversible, encoded by HSM_RS01710.

Histidine metabolism
- ATP + Alpha-D-Ribose 5-phosphate ⇌ AMP + H+ + 5-Phospho-alpha-D-ribose 1-diphosphate in the cytosol. Phosphoribosylpyrophosphate synthetase (EC 2.7.6.1), encoded by HSM_RS07575.

Pyridoxine Metabolism
- 2 Hydrogen peroxide + Pyridoxamine → 2 H2O + Ammonium + 0.5 O2 + Pyridoxal in the cytosol. Pyridoxal oxidase (EC 1.4.3.5), no gene assigned.

Alternate Carbon source
- H2O + Raffinose → D-Fructose + Melibiose in the periplasm. Raffinose hydrolase (EC 3.2.1.26), no gene assigned.

PEP-dependent transporter
- Phosphoenolpyruvate [cytosol] + D-Sorbitol [extracellular space] → Pyruvate [cytosol] + D-Sorbitol 6-phosphate [cytosol]. D-sorbitol transport via PEP:Pyr PTS, encoded by srlA and ptsH and ptsI and srlB and srlE.

Secondary transporters
- H+ [extracellular space] + D-Sorbitol [extracellular space] → H+ [cytosol] + D-Sorbitol [cytosol]. D sorbitol transport in via proton symport, encoded by HSM_RS02090.

Amino acids and related molecules
- O-Succinyl-L-homoserine + Methanethiol → H+ + L-Methionine + Succinate in the cytosol. O succinylhomoserine lyase  methanethiol (EC 4.2.99.9), encoded by HSM_RS01435.

Oxidoreduction of electron transfer metabolites
- H+ + NADPH + Succinyl-CoA ⇌ CoA + NADP+ + Succinic semialdehyde in the cytosol. Succinyl-coA reductase (NADPH) (EC 1.2.1.76), encoded by HSM_RS03750.

SUCC transport
- ATP [cytosol] + H2O [cytosol] + Succinate [extracellular space] → ADP [cytosol] + H+ [cytosol] + Phosphate [cytosol] + Succinate [cytosol]. Succinate transport via ABC system, encoded by HSM_RS06370.

FUM transport
- Succinate [cytosol] + Fumarate [extracellular space] ⇌ Fumarate [cytosol] + Succinate [extracellular space]. Succinate:fumarate antiporter, encoded by HSM_RS00120 or HSM_RS02810 or dcuC.

Phosphate and sulfur
- 4 H+ + 3 NADPH + Sulfite → 3 H2O + Hydrogen sulfide + 3 NADP+ in the cytosol. Sulfite reductase  NADPH2 (EC 1.8.1.2), encoded by mioC.

Cofactor and Prosthetic Group Metabolism
- Hydrogen peroxide + Reduced thioredoxin → 2 H2O + Oxidized thioredoxin in the cytosol. Hydrogen peroxide reductase (thioredoxin) (EC 1.11.1.16), encoded by (trxA and bcp) or (HSM_RS06825 and bcp).

Glycine, serine, alanine, and threonine metabolism
- L-Allo-threonine → Acetaldehyde + Glycine in the cytosol. L-allo-Threonine Aldolase (EC 4.1.2.5), encoded by glyA.
- L-Threonine → Acetaldehyde + Glycine in the cytosol. Threonine aldolase (EC 4.1.2.5), encoded by glyA.

Thiamine metabolism
- H2O + Thiamin → 4-Amino-5-hydroxymethyl-2-methylpyrimidine + 4-Methyl-5-(2-hydroxyethyl)-thiazole + H+ in the cytosol. Thiaminase (EC 3.5.99.2), no gene assigned.

Tryptophan metabolism
- 2-Oxoglutarate + L-Tryptophan ⇌ L-Glutamate + Indolepyruvate in the cytosol. Tryptophan transaminase (EC 2.6.1.27), encoded by HSM_RS04040.

Sulfur metabolism
- 2 Reduced glutathione + Thiosulfate ⇌ Oxidized glutathione + Hydrogen sulfide + Sulfite in the cytosol. Thiosulfate Reductase (EC 2.8.1.3), no gene assigned.